# Protein biosynthesis > organelle machinery > plastidial ribosome > small ribosomal subunit proteome > component psRPS18

Organism: Gossypium hirsutum
Source: MapMan bin assignment (PLAZA 5.0)

Genes assigned to this bin (10):
Gohir.D01G101982, Gohir.A01G178244, Gohir.A09G109900, Gohir.D12G107900, Gohir.A11G230402, Gohir.A01G178208, Gohir.A04G059000, Gohir.A12G229466, Gohir.D06G113675, Gohir.A04G042801

Identifier: 17.7.2.2.18
Parent bin: Protein biosynthesis > organelle machinery > plastidial ribosome > small ribosomal subunit proteome
